Organism: Melanomma pulvis-pyrius CBS 109.77. Proteins placed by automatic annotation (unreviewed entries).

Sub-pathway: 5-amino-1-(5-phospho-D-ribosyl)imidazole from N(2)-formyl-N(1)-(5-phospho-D-ribosyl)glycinamide
Step 1 of 2: phosphoribosylformylglycinamidine synthase (EC 6.3.5.3). Genes: K505DRAFT_327592 (A0A6A6X254)
  N(2)-formyl-N(1)-(5-phospho-beta-D-ribosyl)glycinamide + L-glutamine + ATP + H2O = 2-formamido-N(1)-(5-O-phospho-beta-D-ribosyl)acetamidine + L-glutamate + ADP + phosphate + H(+) [RHEA:17129]
Step 2 of 2: phosphoribosylformylglycinamidine cyclo-ligase (EC 6.3.3.1). Genes: K505DRAFT_338240 (A0A6A6X9Z5)
  2-formamido-N(1)-(5-O-phospho-beta-D-ribosyl)acetamidine + ATP = 5-amino-1-(5-phospho-beta-D-ribosyl)imidazole + ADP + phosphate + H(+) [RHEA:23032]

Sub-pathway: 5-amino-1-(5-phospho-D-ribosyl)imidazole-4-carboxylate from 5-amino-1-(5-phospho-D-ribosyl)imidazole (carboxylase route)
Step 1 of 1: phosphoribosylaminoimidazole carboxylase (EC 4.1.1.21). Genes: K505DRAFT_324119 (A0A6A6XFQ1)
  5-amino-1-(5-phospho-D-ribosyl)imidazole-4-carboxylate + H(+) = 5-amino-1-(5-phospho-beta-D-ribosyl)imidazole + CO2 [RHEA:10792]

Not placed at a step:
Member: homoserine kinase (EC 2.7.1.39). Genes: K505DRAFT_345298 (A0A6A6XUK7)
  L-homoserine + ATP = O-phospho-L-homoserine + ADP + H(+) [RHEA:13985]
Other members. Genes: K505DRAFT_375376 (A0A6A6XAG9), K505DRAFT_417756 (A0A6A6XCV3), K505DRAFT_371645 (A0A6A6XPM8)

Pathway: IMP biosynthesis via de novo pathway (purine metabolism) in Melanomma pulvis-pyrius CBS 109.77.
